UDP-N-acetyl-alpha-D-glucosamine biosynthesis in Ruegeria profundi

Class: Nucleotide-sugar biosynthesis. Proteins placed by automatic annotation (unreviewed entries).

Sub-pathway: UDP-N-acetyl-alpha-D-glucosamine from N-acetyl-alpha-D-glucosamine 1-phosphate
Step 1 of 1: UDP-N-acetylglucosamine diphosphorylase (EC 2.7.7.23); glucosamine-1-phosphate N-acetyltransferase (EC 2.3.1.157). Genes: glmU (AVO44_08865, A0A0X3TV86)
  N-acetyl-alpha-D-glucosamine 1-phosphate + UTP + H(+) = UDP-N-acetyl-alpha-D-glucosamine + diphosphate [RHEA:13509]
  alpha-D-glucosamine 1-phosphate + acetyl-CoA = N-acetyl-alpha-D-glucosamine 1-phosphate + CoA + H(+) [RHEA:13725]
